MapMan bin: External stimuli response > symbiont > symbiosis signalling pathway > transcription factor (ERN1)
Species: Panicum hallii
Database: MapMan bin assignment (PLAZA 5.0)
Identifier: 26.10.1.7
Parent bin: External stimuli response > symbiont > symbiosis signalling pathway

Genes assigned to this bin (5):
Pahal.2G337500, Pahal.9G167700, Pahal.2G422700, Pahal.3G478100, Pahal.2G068400
